Organism: Homo sapiens

Components:
- FTL (Ferritin light chain, UniProt P02792)
- PSKH1 (Serine/threonine-protein kinase H1, UniProt P11801)
- DUSP5 (Dual specificity protein phosphatase 5, UniProt Q16690)
- ERCC6L2 (DNA excision repair protein ERCC-6-like 2, UniProt Q5T890)
- TRNP1 (TMF-regulated nuclear protein 1, UniProt Q6NT89)
- NEK5 (Serine/threonine-protein kinase Nek5, UniProt Q6P3R8)
- KMT5C (Histone-lysine N-methyltransferase KMT5C, UniProt Q86Y97)
- COQ10B (Coenzyme Q-binding protein COQ10 homolog B, mitochondrial, UniProt Q9H8M1)
- AGTPBP1 (Cytosolic carboxypeptidase 1, UniProt Q9UPW5)
- MOK (MAPK/MAK/MRK overlapping kinase, UniProt Q9UQ07)

hu.MAP: huMAP3_00234.1
Evidence: machine learning method evidence used in automatic assertion (ECO:0008004)

Complex: Predicted complex AGTPBP1-COQ10B-DUSP5-ERCC6L2 and others
Complex Portal accession: CPX-15009